Pathway: Streptomycin biosynthesis - Pseudonocardia alni
KEGG pathway palq00521
Organism: Pseudonocardia alni (Prokaryotes > Bacteria > Actinomycetota > Pseudonocardia)
Projected from a reference pathway through KEGG orthologs, so not all of it need apply to this organism.
Only part of this genome's gene assignments is listed here.
Class: Metabolism > Biosynthesis of other secondary metabolites

Streptomycin is an aminocyclitol-aminoglycoside antibiotic produced by Streptomyces griseus. Streptomycin consists of aminocyclitol (streptidine), 6-deoxyhexose (streptose), and N-methyl-L-glucosamine moieties, which are formed by independent biosynthetic pathways. All of the moieties are derived from D-glucose. The streptidine moiety is synthesized via myo-inositol, which is then oxidized at C-1 and transaminated to give scyllo-inosamine. After phosphorylation, the compound is transamidinated by arginine. The same procedure is repeated at the C-3 position. The streptose moiety is made from D-glucose via a dTDP-glucose pathway. The exact biosynthetic route for the N-methyl-L-glucosamine moiety is unknown, though the biosynthetic gene cluster have been proposed.

dTDP-L-Rha biosynthesis, Glc-1P => dTDP-L-Rha (module M00793, complete in this genome):
1. D-Glucose 1-phosphate => dTDP-glucose. Reaction R02328.
2. dTDP-glucose => dTDP-4-oxo-6-deoxy-D-glucose. dTDP-glucose <=> dTDP-4-oxo-6-deoxy-D-glucose + H2O (R06513, EC 4.2.1.46). Catalysed by dTDP-glucose 4,6-dehydratase: rfbB (PaSha_17490).
3. dTDP-4-oxo-6-deoxy-D-glucose => dTDP-4-dehydro-beta-L-rhamnose. Reaction R06514.
4. dTDP-4-dehydro-beta-L-rhamnose => dTDP-L-rhamnose. dTDP-L-rhamnose + NADP+ <=> dTDP-4-dehydro-beta-L-rhamnose + NADPH + H+ (R02777, EC 1.1.1.133). Catalysed by dTDP-4-dehydrorhamnose reductase: rfbD (PaSha_17485).

Further reactions:
  D-Glucose 1-phosphate <=> D-Glucose 6-phosphate (R08639, EC 5.4.2.2). Catalysed by phosphoglucomutase: PaSha_24340.

Modules complete in this genome:
  dTDP-L-Rha biosynthesis, Glc-1P => dTDP-L-Rha (M00793)
